Oxidative Phosphorylation in Bacillus horikoshii 20a
Subsystem of EMBL GEMs Bacillus horikoshii 20a, a genome-scale metabolic model of Bacillus horikoshii 20a. It holds 10 reactions and 14 genes.
The model file names no subsystems; reactions are grouped by the subsystem or pathway that their identifiers have in BiGG, VMH, KEGG or MetaCyc, so a group may be only a fragment of its pathway.

1. Calcium transport via ABC system (CA2abc), EC 3.6.3.8
   ATP [cytosol] + H2O [cytosol] + Calcium [extracellular space] → ADP [cytosol] + Calcium [cytosol] + H+ [cytosol] + Phosphate [cytosol]
   Genes: B4U37_RS20260

2. Glucose dehydrogenase (ubiquinone-8 as acceptor) (periplasm) (GLCDpp)
   Ubiquinone-8 [cytosol] + D-Glucose [periplasm] + H2O [periplasm] → Ubiquinol-8 [cytosol] + D-Gluconate [periplasm] + H+ [periplasm]
   Genes: B4U37_RS11490

3. NADPH Quinone Reductase (Ubiquinone-8) (NADPHQR2)
   H+ + NADPH + Ubiquinone-8 → NADP+ + Ubiquinol-8  (cytosol)
   Genes: B4U37_RS14350

4. NAD transhydrogenase (NADTRHD), EC 1.6.1.3
   NAD+ + NADPH → NADH + NADP+  (cytosol)
   Genes: B4U37_RS17230

5. Nitrate reductase (Ubiquinol-8) (NO3R1)
   2 H+ [cytosol] + Nitrate [cytosol] + Ubiquinol-8 [cytosol] → H2O [cytosol] + Nitrite [cytosol] + Ubiquinone-8 [cytosol] + 2 H+ [extracellular space]

6. QRr
   H+ + NADPH + Ubiquinone → NADP+ + Ubiquinol  (cytosol)
   Genes: B4U37_RS21015

7. Thioredoxin reductase (NADPH) (TRDR), EC 1.8.1.9
   H+ + NADPH + Oxidized thioredoxin → NADP+ + Reduced thioredoxin  (cytosol)
   Genes: B4U37_RS01020 or B4U37_RS10700 or B4U37_RS11625 or WP_088019394.1 or B4U37_RS18575 or trxB or B4U37_RS20930 or B4U37_RS17100

8. NADH dehydrogenase (menaquinone-8 & 0 protons) (NADH10)
   H+ + Menaquinone 8 + NADH → Menaquinol 8 + NAD+  (cytosol)
   Genes: wrbA

9. Nitrate reductase (Menaquinol-8) (NO3R2)
   2 H+ [cytosol] + Menaquinol 8 [cytosol] + Nitrate [cytosol] → H2O [cytosol] + Menaquinone 8 [cytosol] + Nitrite [cytosol] + 2 H+ [extracellular space]

10. NADPH Quinone Reductase (Menaquinone-8) (NADPHQR3)
   H+ + Menaquinone 8 + NADPH → Menaquinol 8 + NADP+  (cytosol)
   Genes: wrbA

Genes: B4U37_RS20260, B4U37_RS11490, wrbA, B4U37_RS14350, B4U37_RS17230, B4U37_RS21015, B4U37_RS01020, B4U37_RS10700, B4U37_RS11625, WP_088019394.1, B4U37_RS18575, trxB, B4U37_RS20930, B4U37_RS17100